Pathway: Citrate cycle (TCA cycle) - Marichromatium purpuratum
KEGG pathway mpur00020
Organism: Marichromatium purpuratum (Prokaryotes > Bacteria > other Gammaproteobacteria > Marichromatium)
Genes are placed on KEGG's reference pathway by orthology. The organism may not use every step.
Only part of this genome's gene assignments is listed here.
Class: Metabolism > Carbohydrate metabolism

The citrate cycle (TCA cycle, Krebs cycle) is an important aerobic pathway for the final steps of the oxidation of carbohydrates and fatty acids. The cycle starts with acetyl-CoA, the activated form of acetate, derived from glycolysis and pyruvate oxidation for carbohydrates and from beta oxidation of fatty acids. The two-carbon acetyl group in acetyl-CoA is transferred to the four-carbon compound of oxaloacetate to form the six-carbon compound of citrate. In a series of reactions two carbons in citrate are oxidized to CO2 and the reaction pathway supplies NADH for use in the oxidative phosphorylation and other metabolic processes. The pathway also supplies important precursor metabolites including 2-oxoglutarate. At the end of the cycle the remaining four-carbon part is transformed back to oxaloacetate. According to the genome sequence data, many organisms seem to lack genes for the full cycle, but contain genes for specific segments.

Citrate cycle (TCA cycle, Krebs cycle) (module M00009, complete in this genome)
Step 1: Acetyl-CoA + Oxaloacetate <=> Citrate. Citrate + CoA <=> Acetyl-CoA + H2O + Oxaloacetate (R00351, EC 2.3.3.1, 2.3.3.5). Catalysed by citrate synthase: gltA (MARPU_12415), gltA (MARPU_15670); 2-methylcitrate synthase: MARPU_01245.
Step 2: Citrate <=> Isocitrate. Citrate <=> cis-Aconitate + H2O (R01325, EC 4.2.1.3). Catalysed by aconitate hydratase: MARPU_11625. Then: Isocitrate <=> cis-Aconitate + H2O (R01900, EC 4.2.1.3). Catalysed by aconitate hydratase: MARPU_11625. Alternatively: Citrate <=> Isocitrate (R01324, EC 4.2.1.3). Catalysed by aconitate hydratase: MARPU_11625.
Step 3: Isocitrate => 2-Oxoglutarate. Isocitrate + NADP+ <=> Oxalosuccinate + NADPH + H+ (R01899, EC 1.1.1.42). Catalysed by isocitrate dehydrogenase: MARPU_11610. Then: Oxalosuccinate <=> 2-Oxoglutarate + CO2 (R00268, EC 1.1.1.42). Catalysed by isocitrate dehydrogenase: MARPU_11610. Alternatively: Isocitrate + NADP+ <=> 2-Oxoglutarate + CO2 + NADPH + H+ (R00267, EC 1.1.1.42). Catalysed by isocitrate dehydrogenase: MARPU_11610.
Step 4: 2-Oxoglutarate + Enzyme N6-(lipoyl)lysine => [Dihydrolipoyllysine-residue succinyltransferase] S-succinyldihydrolipoyllysine. 2-Oxoglutarate + Thiamin diphosphate <=> 3-Carboxy-1-hydroxypropyl-ThPP + CO2 (R00621, EC 1.2.4.2). Catalysed by 2-oxoglutarate dehydrogenase E1 component: MARPU_12605. Then: 3-Carboxy-1-hydroxypropyl-ThPP + Enzyme N6-(lipoyl)lysine <=> [Dihydrolipoyllysine-residue succinyltransferase] S-succinyldihydrolipoyllysine + Thiamin diphosphate (R03316, EC 1.2.4.2). Catalysed by 2-oxoglutarate dehydrogenase E1 component: MARPU_12605. Alternatively: 2-Oxoglutarate + Enzyme N6-(lipoyl)lysine <=> [Dihydrolipoyllysine-residue succinyltransferase] S-succinyldihydrolipoyllysine + CO2 (R01700, EC 1.2.4.2). Catalysed by 2-oxoglutarate dehydrogenase E1 component: MARPU_12605.
Step 5: [Dihydrolipoyllysine-residue succinyltransferase] S-succinyldihydrolipoyllysine <=> Succinyl-CoA + Enzyme N6-(dihydrolipoyl)lysine. Succinyl-CoA + Enzyme N6-(dihydrolipoyl)lysine <=> CoA + [Dihydrolipoyllysine-residue succinyltransferase] S-succinyldihydrolipoyllysine (R02570, EC 2.3.1.61). Catalysed by 2-oxoglutarate dehydrogenase E2 component (dihydrolipoamide succinyltransferase): MARPU_12610.
Step 6: Enzyme N6-(dihydrolipoyl)lysine <=> Enzyme N6-(lipoyl)lysine. Enzyme N6-(dihydrolipoyl)lysine + NAD+ <=> Enzyme N6-(lipoyl)lysine + NADH + H+ (R07618, EC 1.8.1.4). Catalysed by dihydrolipoyl dehydrogenase: MARPU_06545.
* Alternative to steps 4-5: 2-Oxoglutarate <=> Succinyl-CoA. 2 Reduced ferredoxin + Succinyl-CoA + CO2 + 2 H+ <=> 2 Oxidized ferredoxin + 2-Oxoglutarate + CoA (R01197, EC 1.2.7.11, 1.2.7.3). Catalysed by 2-oxoglutarate/2-oxoacid ferredoxin oxidoreductase subunit alpha: MARPU_13675; 2-oxoglutarate/2-oxoacid ferredoxin oxidoreductase subunit beta: MARPU_13670.
Step 7: Succinyl-CoA <=> Succinate. ATP + Succinate + CoA <=> ADP + Orthophosphate + Succinyl-CoA (R00405, EC 6.2.1.5). Catalysed by succinyl-CoA synthetase alpha subunit: MARPU_10390; succinyl-CoA synthetase beta subunit: sucC (MARPU_10395).
Step 8: Succinate <=> Fumarate. Quinone + Succinate <=> Hydroquinone + Fumarate (R02164, EC 1.3.5.1). Catalysed by succinate dehydrogenase flavoprotein subunit: sdhA (MARPU_00745), sdhA (MARPU_02475); succinate dehydrogenase iron-sulfur subunit: sdhB (MARPU_00740), sdhB (MARPU_02480); succinate dehydrogenase cytochrome b subunit: MARPU_02465; succinate dehydrogenase membrane anchor subunit: MARPU_02470.
Step 9: Fumarate <=> (S)-Malate. (S)-Malate <=> Fumarate + H2O (R01082, EC 4.2.1.2). Catalysed by fumarate hydratase, class I: MARPU_05510.
Step 10: (S)-Malate <=> Oxaloacetate. (S)-Malate + NAD+ <=> Oxaloacetate + NADH + H+ (R00342, EC 1.1.1.37). Catalysed by malate dehydrogenase: MARPU_15675.

Pyruvate oxidation, pyruvate => acetyl-CoA (module M00307, complete in this genome)
Step 1: Pyruvate + Thiamin diphosphate => 2-(alpha-Hydroxyethyl)thiamine diphosphate. Pyruvate + Thiamin diphosphate <=> 2-(alpha-Hydroxyethyl)thiamine diphosphate + CO2 (R00014, EC 1.2.4.1). Catalysed by pyruvate dehydrogenase E1 component: aceE (MARPU_06555).
Step 2: 2-(alpha-Hydroxyethyl)thiamine diphosphate + Enzyme N6-(lipoyl)lysine <=> [Dihydrolipoyllysine-residue acetyltransferase] S-acetyldihydrolipoyllysine + Thiamin diphosphate (R03270, EC 1.2.4.1). Catalysed by pyruvate dehydrogenase E1 component: aceE.
Step 3: [Dihydrolipoyllysine-residue acetyltransferase] S-acetyldihydrolipoyllysine <=> Acetyl-CoA + Enzyme N6-(dihydrolipoyl)lysine. Acetyl-CoA + Enzyme N6-(dihydrolipoyl)lysine <=> CoA + [Dihydrolipoyllysine-residue acetyltransferase] S-acetyldihydrolipoyllysine (R02569, EC 2.3.1.12). Catalysed by pyruvate dehydrogenase E2 component (dihydrolipoyllysine-residue acetyltransferase): MARPU_06550.
* Alternative to steps 1-3: Pyruvate => Acetyl-CoA. Pyruvate + CoA + NAD+ <=> Acetyl-CoA + CO2 + NADH + H+ (R00209, EC 1.2.1.104). Catalysed by pyruvate dehydrogenase E1 component: aceE; dihydrolipoyl dehydrogenase: MARPU_06545; pyruvate dehydrogenase E2 component (dihydrolipoyllysine-residue acetyltransferase): MARPU_06550. Alternatively: 2 Reduced ferredoxin + Acetyl-CoA + CO2 + 2 H+ <=> 2 Oxidized ferredoxin + Pyruvate + CoA (R01196, EC 1.2.7.1, 1.2.7.11). Catalysed by 2-oxoglutarate/2-oxoacid ferredoxin oxidoreductase subunit alpha: MARPU_13675; 2-oxoglutarate/2-oxoacid ferredoxin oxidoreductase subunit beta: MARPU_13670; pyruvate-ferredoxin/flavodoxin oxidoreductase: MARPU_05490, MARPU_10735. Alternatively: Pyruvate + CoA + Oxidized flavodoxin <=> Acetyl-CoA + CO2 + Reduced flavodoxin (R10866, EC 1.2.8.1). Catalysed by pyruvate-ferredoxin/flavodoxin oxidoreductase: MARPU_05490, MARPU_10735.
Step 4: Enzyme N6-(dihydrolipoyl)lysine <=> Enzyme N6-(lipoyl)lysine. Reaction R07618 (MARPU_06545), as in step 6 of module M00009.

Further reactions
* Oxaloacetate => Phosphoenolpyruvate. ATP + Oxaloacetate <=> ADP + Phosphoenolpyruvate + CO2 (R00341, EC 4.1.1.49). Catalysed by phosphoenolpyruvate carboxykinase (ATP): MARPU_14650.
* Pyruvate => Oxaloacetate. ATP + Pyruvate + HCO3- <=> ADP + Orthophosphate + Oxaloacetate (R00344, EC 6.4.1.1). Catalysed by pyruvate carboxylase subunit A: MARPU_11485; pyruvate carboxylase subunit B: MARPU_11480.

Modules complete in this genome
* Citrate cycle, first carbon oxidation, oxaloacetate => 2-oxoglutarate (M00010)
* Citrate cycle, second carbon oxidation, 2-oxoglutarate => oxaloacetate (M00011)
* Gluconeogenesis, oxaloacetate => fructose-6P (M00003)
* Citrate cycle (TCA cycle, Krebs cycle) (M00009)
* Pyruvate oxidation, pyruvate => acetyl-CoA (M00307)
* Methylcitrate cycle (M00982)
